1D-myo-inositol hexakisphosphate biosynthesis I (from Ins(1,4,5)P3) in Ectocarpus subulatus
Subsystem of phaeogem Ectocarpus subulatus, a genome-scale metabolic model of Ectocarpus subulatus. It holds 5 reactions and 27 genes.

reaction | equation | compartment | EC | gene rule | PMID
2.7.1.127-RXN: ATP:1D-myo-inositol-1,4,5-trisphosphate 3-phosphotransferase | D-myo-inositol (1,4,5)-trisphosphate + ATP => H+ + D-myo-inositol (1,3,4,5)-tetrakisphosphate + ADP | cytosol | - | (predicted_Ecto_sp13_S_contig1854_5789_1_vs_scaffold278) or (predicted_F_distichus_contig21928_7619_1_vs_scaffold278) or (predicted_E_siliculosus_1a_M_contig90_17146_1_vs_scaffold278) or (predicted_Ecto_sp12_S_contig12394_3243_1_vs_scaffold278) or (predicted_Ecto_sp9_F_contig15755_3741_1_vs_scaffold278) or (predicted_D_herbacea_M_contig14_2374_1_vs_scaffold278) or (predicted_Ecto_sp5_F_contig2231_5750_1_vs_scaffold278) or (predicted_Ecto_sp6_S_contig21_6476_1_vs_scaffold278) or (predicted_P_lacustris_contig434_10459_1_vs_scaffold278) or (predicted_C_linearis_contig11_1171_1_vs_scaffold278) or (predicted_Ec_16_003350_1_vs_scaffold278) or (predicted_E_fasciculatus_M_contig169_4869_1_vs_scaffold278) or (predicted_Ecto_sp8_S_contig5829_23537_1_vs_scaffold278) or (predicted_Ecto_sp3_F_contig15276_3687_1_vs_scaffold278) or (predicted_S_firma_M_contig1880_5738_1_vs_scaffold278) or (predicted_P_fluviatile_contig49_10863_1_vs_scaffold278) or (predicted_P_littoralis_Contig29_95_3_vs_scaffold278) or (predicted_Ecto_sp1_M_contig329_8819_1_vs_scaffold278) or (predicted_S_promiscuus_M_contig23_6704_1_vs_scaffold278) or (predicted_L_elsbetiae_contig3498_10304_1_vs_scaffold278) or (predicted_Ecto_sp12_S_contig10638_886_1_vs_scaffold278) or (predicted_Ecto_sp2_M_contig12962_2165_1_vs_scaffold278) or (predicted_F_mitchelliae_contig308_8211_1_vs_scaffold278) | -
RXN-7184: inositol-1,3,4,5-triphosphate 6-kinase, nucleus | D-myo-inositol (1,3,4,5)-tetrakisphosphate + ATP => H+ + D-myo-inositol 1,3,4,5,6-pentakisphosphate + ADP | cytosol | - | (predicted_Ecto_sp13_S_contig1854_5789_1_vs_scaffold278) or (predicted_F_distichus_contig21928_7619_1_vs_scaffold278) or (predicted_E_siliculosus_1a_M_contig90_17146_1_vs_scaffold278) or (predicted_Ecto_sp12_S_contig12394_3243_1_vs_scaffold278) or (predicted_Ecto_sp9_F_contig15755_3741_1_vs_scaffold278) or (predicted_D_herbacea_M_contig14_2374_1_vs_scaffold278) or (predicted_Ecto_sp5_F_contig2231_5750_1_vs_scaffold278) or (predicted_Ecto_sp6_S_contig21_6476_1_vs_scaffold278) or (predicted_P_lacustris_contig434_10459_1_vs_scaffold278) or (predicted_C_linearis_contig11_1171_1_vs_scaffold278) or (predicted_Ec_16_003350_1_vs_scaffold278) or (predicted_E_fasciculatus_M_contig169_4869_1_vs_scaffold278) or (predicted_Ecto_sp8_S_contig5829_23537_1_vs_scaffold278) or (predicted_Ecto_sp3_F_contig15276_3687_1_vs_scaffold278) or (predicted_M_clavaeformis_F_contig619_16657_1_vs_scaffold278) or (predicted_H_canaliculatus_M_contigs63181_1_1_vs_scaffold278) or (predicted_S_firma_M_contig1880_5738_1_vs_scaffold278) or (predicted_P_fluviatile_contig49_10863_1_vs_scaffold278) or (predicted_P_littoralis_Contig29_95_3_vs_scaffold278) or (predicted_Ecto_sp1_M_contig329_8819_1_vs_scaffold278) or (predicted_S_promiscuus_M_contig23_6704_1_vs_scaffold278) or (predicted_L_elsbetiae_contig3498_10304_1_vs_scaffold278) or (predicted_Ecto_sp12_S_contig10638_886_1_vs_scaffold278) or (predicted_Ecto_sp2_M_contig12962_2165_1_vs_scaffold278) or (predicted_F_mitchelliae_contig308_8211_1_vs_scaffold278) | -
RXN-7163: inositol pentakisphosphate 2-kinase | ATP + D-myo-inositol 1,3,4,5,6-pentakisphosphate => ADP + phytate + H+ | cytosol | - | (EsuBft2064_8) or (EsuBft470_11) | -
2.7.1.151-RXN: ATP:1D-myo-inositol-1,4,5-trisphosphate 6-phosphotransferase | D-myo-inositol (1,4,5)-trisphosphate + ATP => H+ + D-myo-inositol (1,4,5,6)-tetrakisphosphate + ADP | cytosol | - | (predicted_Ecto_sp13_S_contig1854_5789_1_vs_scaffold278) or (predicted_F_distichus_contig21928_7619_1_vs_scaffold278) or (predicted_E_siliculosus_1a_M_contig90_17146_1_vs_scaffold278) or (predicted_Ecto_sp12_S_contig12394_3243_1_vs_scaffold278) or (predicted_Ecto_sp9_F_contig15755_3741_1_vs_scaffold278) or (predicted_D_herbacea_M_contig14_2374_1_vs_scaffold278) or (predicted_Ecto_sp5_F_contig2231_5750_1_vs_scaffold278) or (predicted_Ecto_sp6_S_contig21_6476_1_vs_scaffold278) or (predicted_P_lacustris_contig434_10459_1_vs_scaffold278) or (predicted_C_linearis_contig11_1171_1_vs_scaffold278) or (predicted_Ec_16_003350_1_vs_scaffold278) or (predicted_E_fasciculatus_M_contig169_4869_1_vs_scaffold278) or (predicted_Ecto_sp8_S_contig5829_23537_1_vs_scaffold278) or (predicted_Ecto_sp3_F_contig15276_3687_1_vs_scaffold278) or (predicted_M_clavaeformis_F_contig619_16657_1_vs_scaffold278) or (predicted_H_canaliculatus_M_contigs63181_1_1_vs_scaffold278) or (predicted_S_firma_M_contig1880_5738_1_vs_scaffold278) or (predicted_P_fluviatile_contig49_10863_1_vs_scaffold278) or (predicted_P_littoralis_Contig29_95_3_vs_scaffold278) or (predicted_Ecto_sp1_M_contig329_8819_1_vs_scaffold278) or (predicted_S_promiscuus_M_contig23_6704_1_vs_scaffold278) or (predicted_L_elsbetiae_contig3498_10304_1_vs_scaffold278) or (predicted_Ecto_sp12_S_contig10638_886_1_vs_scaffold278) or (predicted_Ecto_sp2_M_contig12962_2165_1_vs_scaffold278) or (predicted_F_mitchelliae_contig308_8211_1_vs_scaffold278) | -
RXN-7162: ATP:1D-myo-inositol-1,4,5-trisphosphate 6-phosphotransferase | D-myo-inositol (1,4,5,6)-tetrakisphosphate + ATP => H+ + D-myo-inositol 1,3,4,5,6-pentakisphosphate + ADP | cytosol | - | (predicted_Ecto_sp13_S_contig1854_5789_1_vs_scaffold278) or (predicted_F_distichus_contig21928_7619_1_vs_scaffold278) or (predicted_E_siliculosus_1a_M_contig90_17146_1_vs_scaffold278) or (predicted_Ecto_sp12_S_contig12394_3243_1_vs_scaffold278) or (predicted_Ecto_sp9_F_contig15755_3741_1_vs_scaffold278) or (predicted_D_herbacea_M_contig14_2374_1_vs_scaffold278) or (predicted_Ecto_sp5_F_contig2231_5750_1_vs_scaffold278) or (predicted_Ecto_sp6_S_contig21_6476_1_vs_scaffold278) or (predicted_P_lacustris_contig434_10459_1_vs_scaffold278) or (predicted_C_linearis_contig11_1171_1_vs_scaffold278) or (predicted_Ec_16_003350_1_vs_scaffold278) or (predicted_E_fasciculatus_M_contig169_4869_1_vs_scaffold278) or (predicted_Ecto_sp8_S_contig5829_23537_1_vs_scaffold278) or (predicted_Ecto_sp3_F_contig15276_3687_1_vs_scaffold278) or (predicted_M_clavaeformis_F_contig619_16657_1_vs_scaffold278) or (predicted_H_canaliculatus_M_contigs63181_1_1_vs_scaffold278) or (predicted_S_firma_M_contig1880_5738_1_vs_scaffold278) or (predicted_P_fluviatile_contig49_10863_1_vs_scaffold278) or (predicted_P_littoralis_Contig29_95_3_vs_scaffold278) or (predicted_Ecto_sp1_M_contig329_8819_1_vs_scaffold278) or (predicted_S_promiscuus_M_contig23_6704_1_vs_scaffold278) or (predicted_L_elsbetiae_contig3498_10304_1_vs_scaffold278) or (predicted_Ecto_sp12_S_contig10638_886_1_vs_scaffold278) or (predicted_Ecto_sp2_M_contig12962_2165_1_vs_scaffold278) or (predicted_F_mitchelliae_contig308_8211_1_vs_scaffold278) | -

Genes: predicted_Ecto_sp13_S_contig1854_5789_1_vs_scaffold278, predicted_F_distichus_contig21928_7619_1_vs_scaffold278, predicted_E_siliculosus_1a_M_contig90_17146_1_vs_scaffold278, predicted_Ecto_sp12_S_contig12394_3243_1_vs_scaffold278, predicted_Ecto_sp9_F_contig15755_3741_1_vs_scaffold278, predicted_D_herbacea_M_contig14_2374_1_vs_scaffold278, predicted_Ecto_sp5_F_contig2231_5750_1_vs_scaffold278, predicted_Ecto_sp6_S_contig21_6476_1_vs_scaffold278, predicted_P_lacustris_contig434_10459_1_vs_scaffold278, predicted_C_linearis_contig11_1171_1_vs_scaffold278, predicted_Ec_16_003350_1_vs_scaffold278, predicted_E_fasciculatus_M_contig169_4869_1_vs_scaffold278, predicted_Ecto_sp8_S_contig5829_23537_1_vs_scaffold278, predicted_Ecto_sp3_F_contig15276_3687_1_vs_scaffold278, predicted_S_firma_M_contig1880_5738_1_vs_scaffold278, predicted_P_fluviatile_contig49_10863_1_vs_scaffold278, predicted_P_littoralis_Contig29_95_3_vs_scaffold278, predicted_Ecto_sp1_M_contig329_8819_1_vs_scaffold278, predicted_S_promiscuus_M_contig23_6704_1_vs_scaffold278, predicted_L_elsbetiae_contig3498_10304_1_vs_scaffold278, predicted_Ecto_sp12_S_contig10638_886_1_vs_scaffold278, predicted_Ecto_sp2_M_contig12962_2165_1_vs_scaffold278, predicted_F_mitchelliae_contig308_8211_1_vs_scaffold278, predicted_M_clavaeformis_F_contig619_16657_1_vs_scaffold278, predicted_H_canaliculatus_M_contigs63181_1_1_vs_scaffold278, EsuBft2064_8, EsuBft470_11